Organism: Daejeonella rubra. Proteins placed by automatic annotation (unreviewed entries).

Member: 3-deoxy-8-phosphooctulonate synthase (EC 2.5.1.55). Genes: SAMN05421813_109114 (A0A1G9S7X4)
  D-arabinose 5-phosphate + phosphoenolpyruvate + H2O = 3-deoxy-alpha-D-manno-2-octulosonate-8-phosphate + phosphate [RHEA:14053]

Pathway: lipopolysaccharide biosynthesis (bacterial outer membrane biogenesis) in Daejeonella rubra.
